Organism: Carpinus fangiana
Source: MapMan bin assignment (PLAZA 5.0)

Genes assigned to this bin (2):
- Cfa016860
- Cfa024970

MapMan bin: RNA biosynthesis > DNA-dependent RNA polymerase (Pol) complexes > Pol I catalytic components > subunit 1
Identifier: 15.1.1.1
Parent bin: RNA biosynthesis > DNA-dependent RNA polymerase (Pol) complexes > Pol I catalytic components
